# Lysine degradation - Vibrio spartinae
KEGG pathway vsr00310
Organism: Vibrio spartinae (Prokaryotes > Bacteria > other Gammaproteobacteria > Vibrio)
Genes are placed on KEGG's reference pathway by orthology. The organism may not use every step.
Class: Metabolism > Amino acid metabolism

Reactions:
* 5-Aminopentanoate <=> 5-Oxopentanoate. 5-Aminopentanoate + 2-Oxoglutarate <=> 5-Oxopentanoate + L-Glutamate (R02274, EC 2.6.1.48). Catalysed by 4-aminobutyrate aminotransferase / (S)-3-amino-2-methylpropionate transaminase / 5-aminovalerate transaminase: puuE (Vspart_00487).
* 5-Oxopentanoate <=> Glutarate. 5-Oxopentanoate + NAD+ + H2O <=> Glutarate + NADH + H+ (R02401, EC 1.2.1.20). Catalysed by succinate-semialdehyde dehydrogenase / glutarate-semialdehyde dehydrogenase: gabD (Vspart_00488).
* Crotonoyl-CoA => (S)-3-Hydroxybutanoyl-CoA. (S)-3-Hydroxybutanoyl-CoA <=> Crotonoyl-CoA + H2O (R03026, EC 4.2.1.17). Catalysed by 3-hydroxyacyl-CoA dehydrogenase / enoyl-CoA hydratase / 3-hydroxybutyryl-CoA epimerase: fadJ (Vspart_01061); 3-hydroxyacyl-CoA dehydrogenase / enoyl-CoA hydratase / 3-hydroxybutyryl-CoA epimerase / enoyl-CoA isomerase: fadB (Vspart_03422).
* (S)-3-Hydroxybutanoyl-CoA <=> Acetoacetyl-CoA. (S)-3-Hydroxybutanoyl-CoA + NAD+ <=> Acetoacetyl-CoA + NADH + H+ (R01975, EC 1.1.1.35). Catalysed by 3-hydroxyacyl-CoA dehydrogenase / enoyl-CoA hydratase / 3-hydroxybutyryl-CoA epimerase: fadJ; 3-hydroxyacyl-CoA dehydrogenase / enoyl-CoA hydratase / 3-hydroxybutyryl-CoA epimerase / enoyl-CoA isomerase: fadB.
* Acetoacetyl-CoA => Acetyl-CoA. 2 Acetyl-CoA <=> CoA + Acetoacetyl-CoA (R00238, EC 2.3.1.9). Catalysed by acetyl-CoA C-acetyltransferase: thlA (Vspart_03886).
* L-Lysine <=> D-Lysine (R00460, EC 5.1.1.10). Catalysed by amino-acid racemase: Vspart_03500.
* (R)-2-Hydroxyglutarate <=> 2-Oxoglutarate (R13036, EC 1.1.-.-). Catalysed by (R)-2-hydroxyglutarate dehydrogenase: Vspart_01530.
* [Dihydrolipoyllysine-residue succinyltransferase] S-glutaryldihydrolipoyllysine => Glutaryl-CoA. Glutaryl-CoA + Enzyme N6-(dihydrolipoyl)lysine <=> CoA + [Dihydrolipoyllysine-residue succinyltransferase] S-glutaryldihydrolipoyllysine (R02571, EC 2.3.1.61). Catalysed by 2-oxoglutarate dehydrogenase E2 component (dihydrolipoamide succinyltransferase): sucB (Vspart_02349).
* Enzyme N6-(dihydrolipoyl)lysine => Enzyme N6-(lipoyl)lysine. Enzyme N6-(dihydrolipoyl)lysine + NAD+ <=> Enzyme N6-(lipoyl)lysine + NADH + H+ (R07618, EC 1.8.1.4). Catalysed by dihydrolipoyl dehydrogenase: lpdA (Vspart_00561).
* D-Lysine <=> 6-Amino-2-oxohexanoate. D-Lysine + 2-Oxo acid <=> 6-Amino-2-oxohexanoate + D-Amino acid (R02851, EC 2.6.1.21). Catalysed by D-alanine transaminase: dat_2 (Vspart_02152).

Compounds on the reference map, across all species:
Acetyl-CoA; 2-Oxoglutarate; Glycine; Succinate; L-Lysine; Thiamin diphosphate; Butanoyl-CoA; Acetoacetate; 2-Oxoadipate; Acetoacetyl-CoA; L-Pipecolate; 5-Aminopentanoate; N6-(L-1,3-Dicarboxypropyl)-L-lysine; (S)-2,3,4,5-Tetrahydropyridine-2-carboxylate; Carnitine; Glutarate; Glutaryl-CoA; D-Lysine; Crotonoyl-CoA; L-2-Aminoadipate; 5-Aminopentanamide; (R)-2-Hydroxyglutarate; (3S)-3,6-Diaminohexanoate; (S)-3-Hydroxybutanoyl-CoA; 4-Trimethylammoniobutanal; 4-Trimethylammoniobutanoate; (3S,5S)-3,5-Diaminohexanoate; Procollagen 5-hydroxy-L-lysine; (3S)-3-Hydroxy-N6,N6,N6-trimethyl-L-lysine; Cadaverine; Protein lysine; N6-Acetyl-L-lysine; 5-Acetamidopentanoate; (S)-2-Hydroxyglutarate; 6-Amino-2-oxohexanoate; 5-Oxopentanoate; 5-Phosphooxy-L-lysine; (S)-5-Amino-3-oxohexanoic acid; N6,N6,N6-Trimethyl-L-lysine; D-Lysopine; L-2-Aminoadipate 6-semialdehyde; Delta1-Piperideine-2-carboxylate; 5-(D-Galactosyloxy)-L-lysine-procollagen; (2R,5S)-2,5-Diaminohexanoate; L-3-Aminobutyryl-CoA; Protein N6-methyl-L-lysine; Protein N6,N6-dimethyl-L-lysine; Protein N6,N6,N6-trimethyl-L-lysine; 6-Acetamido-2-oxohexanoate; 2-Amino-5-oxohexanoate; [Dihydrolipoyllysine-residue succinyltransferase] S-glutaryldihydrolipoyllysine; 5-Aminopentanal; Enzyme N6-(lipoyl)lysine; Enzyme N6-(dihydrolipoyl)lysine; L-Hydroxylysine; 4-Carboxy-1-hydroxybutyryl-ThPP

Related pathways:
* Citrate cycle (TCA cycle); Lysine biosynthesis; Biotin metabolism
